L-leucine degradation I in Paragemmobacter aquarius
Subsystem of Gemmobacter-aquarius (paromita98/RECONSTRUCTION-OF-GENOME-SCALE-METABOLIC-MODEL), a genome-scale metabolic model of Paragemmobacter aquarius. It holds 11 reactions and 7 genes.

- 2-Oxoglutarate + L-Leucine ⇌ L-Glutamate + 4MOP in the cytosol. L-Leucine:2-oxoglutarate aminotransferase (EC 2.6.1.42), encoded by NZ_CP028918_1_3520090_3519260. KEGG R01090; MetaNetX MNXR96229.
- 2-Oxoglutarate + L-Valine ⇌ L-Glutamate + 3-Methyl-2-oxobutanoate in the cytosol. L-Valine:2-oxoglutarate aminotransferase (EC 2.6.1.42), encoded by NZ_CP028918_1_3520090_3519260. KEGG R01214; MetaNetX MNXR96230.
- 2-Oxoglutarate + L-Isoleucine ⇌ L-Glutamate + 3MOP in the cytosol. L-Isoleucine:2-oxoglutarate aminotransferase (EC 2.6.1.42), encoded by NZ_CP028918_1_3520090_3519260. KEGG R02199; MetaNetX MNXR96228.
- NAD + CoA + 3MOP → CO2 + NADH + 2-Methylbutyryl-CoA in the cytosol. (S)-3-methyl-2-oxopentanoate:NAD+ 2-oxidoreductase (CoA-methylbutanoylating) (EC 1.2.1.25), encoded by NZ_CP028918_1_1259404_1258487 or NZ_CP028918_1_2249053_2250015. MetaNetX MNXR102174.
- NAD + CoA + 3-Methyl-2-oxobutanoate → CO2 + NADH + Isobutyryl-CoA in the cytosol. 3-methyl-2-oxobutanoate:NAD+ oxidoreductase (CoA-mehtylpropanoylating) (EC 1.2.1.25), encoded by NZ_CP028918_1_1259404_1258487 or NZ_CP028918_1_2249053_2250015. KEGG R01210; MetaNetX MNXR102173.
- NAD + CoA + 4MOP → CO2 + NADH + Isovaleryl-CoA in the cytosol. 4-methyl-2-oxopentanoate:NAD+ oxidoreductase (CoA-mehtylpropanoylating) (EC 1.2.1.25), encoded by NZ_CP028918_1_1259404_1258487 or NZ_CP028918_1_2249053_2250015. KEGG R01651; MetaNetX MNXR102172.
- H+ + FAD + Isovaleryl-CoA → FADH2 + Dimethylacryloyl-CoA in the cytosol. 3-Methylbutanoyl-CoA:(acceptor) 2,3-oxidoreductase (EC 1.3.8.4), no gene assigned. KEGG R04095; MetaNetX MNXR95318.
- ATP + H2CO3 + Dimethylacryloyl-CoA → Phosphate + H+ + ADP + 3-Methylglutaconyl-CoA in the cytosol. 3-Methylcrotonoyl-CoA:carbon-dioxide ligase (ADP-forming) (EC 6.4.1.4), encoded by NZ_CP028918_1_1046538_1048016 and (NZ_CP028918_1_1050030_1052030 or NZ_CP028918_1_2116031_2117356 or NZ_CP028918_1_889857_888481). KEGG R04138; MetaNetX MNXR101411.
- HMG-CoA ⇌ H2O + 3-Methylglutaconyl-CoA in the cytosol. (S)-3-Hydroxy-3-methylglutaryl-CoA hydro-lyase (trans-3-methylglutaconyl-CoA-forming) (EC 4.2.1.18), no gene assigned. KEGG R02085; MetaNetX MNXR107307.
- HMG-CoA → Acetyl-CoA + Acetoacetate in the cytosol. (S)-3-hydroxy-3-methylglutaryl-CoA acetoacetate-lyase (acetyl-CoA-forming) (EC 4.1.3.4), no gene assigned. KEGG R01360; MetaNetX MNXR106950.
- 3-Hydroxy-3-(4-methylpent-3-en-1-yl)glutaryl-CoA ⇌ Acetate + 7-Methyl-3-oxo-6-octenoyl-CoA in the cytosol. 3-hydroxy-3-(4-methylpent-3-en-1-yl)glutaryl-CoA acetate-lyase (7-methyl-3-oxooct-6-enoyl-CoA-forming) (EC 4.1.3.4), no gene assigned. KEGG R08090; MetaNetX MNXR111669.